Organism: Actinomadura bangladeshensis. Proteins placed by automatic annotation (unreviewed entries).

Sub-pathway: glycine from L-serine
Step 1 of 1: glycine hydroxymethyltransferase (EC 2.1.2.1). Genes: glyA (E1284_33960, A0A4R4NBI3), glyA (E1284_04590, A0A4R4PD41)
  (6R)-5,10-methylene-5,6,7,8-tetrahydrofolate + glycine + H2O = (6S)-5,6,7,8-tetrahydrofolate + L-serine [RHEA:15481]

Pathway: glycine biosynthesis (amino-acid biosynthesis) in Actinomadura bangladeshensis.
